# Inositol phosphate metabolism - Stanieria sp. NIES-3757
KEGG pathway stan00562
Organism: Stanieria sp. NIES-3757 (Prokaryotes > Bacteria > Cyanobacteriota > Stanieria)
Derived from the reference map by orthology, which does not show that the pathway is active here.
Class: Metabolism > Carbohydrate metabolism

[Reactions]
1D-myo-Inositol 3-phosphate => myo-Inositol. 1D-myo-Inositol 3-phosphate + H2O <=> myo-Inositol + Orthophosphate (R01187, EC 3.1.3.25). Catalysed by myo-inositol-1(or 4)-monophosphatase: STA3757_08580, STA3757_37050.
Inositol 1-phosphate => myo-Inositol. Inositol 1-phosphate + H2O <=> myo-Inositol + Orthophosphate (R01185, EC 3.1.3.25). Catalysed by myo-inositol-1(or 4)-monophosphatase: STA3757_08580, STA3757_37050.
Glycerone phosphate => D-Glyceraldehyde 3-phosphate. D-Glyceraldehyde 3-phosphate <=> Glycerone phosphate (R01015, EC 5.3.1.1). Catalysed by triosephosphate isomerase (TIM): tpiA (STA3757_04470).
myo-Inositol 4-phosphate => myo-Inositol. myo-Inositol 4-phosphate + H2O <=> myo-Inositol + Orthophosphate (R01186, EC 3.1.3.25). Catalysed by myo-inositol-1(or 4)-monophosphatase: STA3757_08580, STA3757_37050.

[Compounds on the reference map, across all species]
Acetyl-CoA; D-Glucose 6-phosphate; Glycerone phosphate; D-Glyceraldehyde 3-phosphate; myo-Inositol; D-Glucuronate; 3-Oxopropanoate; D-Tagaturonate; 1,2-Diacyl-sn-glycerol; 2,4,6/3,5-Pentahydroxycyclohexanone; Inositol 1-phosphate; 1-Phosphatidyl-D-myo-inositol; Phytic acid; 1D-myo-Inositol 1,4-bisphosphate; 1D-myo-Inositol 1,3,4-trisphosphate; D-myo-Inositol 1,4,5-trisphosphate; 1D-myo-Inositol 1,3,4,5-tetrakisphosphate; 1-Phosphatidyl-1D-myo-inositol 4-phosphate; 1D-myo-Inositol 1,3,4,5,6-pentakisphosphate; myo-Inositol 4-phosphate; D-Bornesitol; L-Bornesitol; 1D-myo-Inositol 3-phosphate; D-myo-Inositol 1,3-bisphosphate; D-myo-Inositol 3,4-bisphosphate; 3D-3,5/4-Trihydroxycyclohexane-1,2-dione; 1D-myo-Inositol 1,3,4,6-tetrakisphosphate; 1D-myo-Inositol 3,4,5,6-tetrakisphosphate; 1-Phosphatidyl-1D-myo-inositol 3-phosphate; D-myo-Inositol 1,2,4,5,6-pentakisphosphate; Inositol 1,2,3,5,6-pentakisphosphate; 1-Phosphatidyl-D-myo-inositol 4,5-bisphosphate; Phosphatidylinositol-3,4,5-trisphosphate; scyllo-Inositol; 2-Deoxy-5-keto-D-gluconic acid; 2-Deoxy-5-keto-D-gluconic acid 6-phosphate; 1-Phosphatidyl-1D-myo-inositol 3,4-bisphosphate; 1D-myo-Inositol 1,4,5,6-tetrakisphosphate; 1-Phosphatidyl-1D-myo-inositol 3,5-bisphosphate; 1-Phosphatidyl-1D-myo-inositol 5-phosphate; 5-Deoxy-D-glucuronate; CDP-1L-myo-inositol; Bis(1L-myo-inositol)-3,1'-phosphate 1-phosphate; 1D-chiro-Inositol; 1-Keto-D-chiro-inositol; 3-Dehydro-scyllo-inosose; 5-Dehydro-L-gluconate

[Related pathways]
Glycolysis / Gluconeogenesis; Citrate cycle (TCA cycle); Pentose and glucuronate interconversions; Glycerophospholipid metabolism
